Organism: Xanthomonas pisi. Proteins placed by automatic annotation (unreviewed entries).

Sub-pathway: protein N(6)-(lipoyl)lysine from octanoyl-[acyl-carrier-protein]
Step 1 of 2: lipoyl(octanoyl) transferase (EC 2.3.1.181). Genes: lipB (XpiCFBP4643_17030, A0A2S7D077)
  octanoyl-[ACP] + L-lysyl-[protein] = N(6)-octanoyl-L-lysyl-[protein] + holo-[ACP] + H(+) [RHEA:17665]
Step 2 of 2: lipoyl synthase (EC 2.8.1.8). Genes: lipA (XpiCFBP4643_17025, A0A2S7CZY0)
  [[Fe-S] cluster scaffold protein carrying a second [4Fe-4S](2+) cluster] + N(6)-octanoyl-L-lysyl-[protein] + 2 oxidized [2Fe-2S]-[ferredoxin] + 2 S-adenosyl-L-methionine + 4 H(+) = [[Fe-S] cluster scaffold protein] + N(6)-[(R)-dihydrolipoyl]-L-lysyl-[protein] + 4 Fe(3+) + 2 hydrogen sulfide + 2 5'-deoxyadenosine + 2 L-methionine + 2 reduced [2Fe-2S]-[ferredoxin] [RHEA:16585]

Pathway: protein lipoylation via endogenous pathway (protein modification) in Xanthomonas pisi.
